Organism: Capsicum annuum
Source: MapMan bin assignment (PLAZA 5.0)

Genes assigned to this bin (2):
- CAN.G612.10
- CAN.G877.8

MapMan bin: Protein biosynthesis > organelle machinery > plastidial ribosome > small ribosomal subunit proteome > component psRPS16
Identifier: 17.7.2.2.16
Parent bin: Protein biosynthesis > organelle machinery > plastidial ribosome > small ribosomal subunit proteome
